Butirosin and neomycin biosynthesis in Micromonospora sp. (strain L5)
Subsystem of Path2Models BMID000000140699, a genome-scale metabolic model of Micromonospora sp. (strain L5). It holds 3 reactions and 15 genes.
The model assigns no subsystems; reactions are grouped by the KEGG pathway of their KEGG reaction, so a group may be only a fragment of its pathway. Arrows are two-way because the pipeline did not curate directions.

- H(+) + beta-D-glucose 6-phosphate(2-) + ADP <-> ATP + D-glucopyranose in the intracellular. ATP:D-glucose 6-phosphotransferase (EC 2.7.1.1, 2.7.1.2), encoded by ML5_2716 or ML5_3758 or ML5_4104 or ML5_4633 or ML5_5718. KEGG R00299.
- 2 H(+) + flavin mononucleotide + NADPH <-> FMNH2 + NADP(+) in the intracellular. FMNH2:NADP+ oxidoreductase (EC 1.5.1.-, 1.5.1.29, 1.5.1.38, 1.5.1.39), encoded by ML5_2495 or ML5_4436 or MetaCyc_GHVN_1043_MONOMER or MetaCyc_GHVN_2528_MONOMER or MetaCyc_GHVN_4493_MONOMER or MetaCyc_GHVN_5874_MONOMER or MetaCyc_GHVN_5977_MONOMER. KEGG R05706.
- 2 H(+) + NADH(2-) + flavin mononucleotide <-> FMNH2 + NAD(+) in the intracellular. FMNH2:NAD+ oxidoreductase (EC 1.5.1.-, 1.5.1.29, 1.5.1.39, 1.5.1.41, 1.5.1.42), encoded by ML5_2495 or ML5_4436 or MetaCyc_GHVN_1721_MONOMER or MetaCyc_GHVN_4720_MONOMER or MetaCyc_GHVN_4770_MONOMER. KEGG R05705.